Organism: Tilletiopsis washingtonensis. Proteins placed by automatic annotation (unreviewed entries).

Sub-pathway: 3,4-dihydroxybenzoate from 3-dehydroquinate
Step 1 of 2: 3-dehydroquinate dehydratase (EC 4.2.1.10). Genes: FA09DRAFT_331059 (A0A316Z477)
  3-dehydroquinate = 3-dehydroshikimate + H2O [RHEA:21096]

Pathway: 3,4-dihydroxybenzoate biosynthesis (aromatic compound metabolism) in Tilletiopsis washingtonensis.
